PpGpp biosynthesis in Mycobacterium marinum M

Class: Purine metabolism. Proteins placed by automatic annotation (unreviewed entries).

Sub-pathway: ppGpp from GTP
Step 1 of 2: GTP diphosphokinase (EC 2.7.6.5). Genes: relA (MMAR_2124, B2HN76)
  GTP + ATP = guanosine 3'-diphosphate 5'-triphosphate + AMP [RHEA:22088]
